KBase model GCF_000473305.1: Streptomycin biosynthesis
Organism: Bacteroidales bacterium CF
5 reactions and 8 genes.
The model file names no subsystems; reactions are grouped by the subsystem or pathway that their identifiers have in BiGG, VMH, KEGG or MetaCyc, so a group may be only a fragment of its pathway.

1. dTTP:alpha-D-glucose-1-phosphate thymidylyltransferase, EC 2.7.7.24
   Glucose-1-phosphate + TTP <-> PPi + dTDPglucose  (cytosol)
   Genes: BRDCF_RS03100

2. dTDPglucose 4,6-hydro-lyase, EC 4.2.1.46
   dTDPglucose -> H2O + dTDP-4-oxo-6-deoxy-D-glucose  (cytosol)
   Genes: BRDCF_RS03085 and BRDCF_RS03130

3. dTDP-4-dehydro-6-deoxy-D-glucose 3,5-epimerase, EC 5.1.3.13
   dTDP-4-oxo-6-deoxy-D-glucose <-> dTDP-4-oxo-L-rhamnose  (cytosol)
   Genes: BRDCF_RS03095

4. dTDP-6-deoxy-L-mannose:NADP+ 4-oxidoreductase, EC 1.1.1.133
   NADP + dTDP-rhamnose <-> NADPH + H+ + dTDP-4-oxo-L-rhamnose  (cytosol)
   Genes: BRDCF_RS03090

5. ATP:D-glucose 6-phosphotransferase, EC 2.7.1.1, 2.7.1.2
   ATP + D-Glucose <-> ADP + H+ + D-glucose-6-phosphate  (cytosol)
   Genes: BRDCF_RS04885 and BRDCF_RS06705 and BRDCF_RS03940